Thiamine biosynthesis in Ketobacter alkanivorans GI5

Genome GCF_002863865.1 (Gammaproteobacteria); 6 of 11 orthologous groups present.

- ThiC, 4-amino-2-methyl-5-hydroxymethylpyrimidine (HMP) synthase ThiC (COG0422; EC 4.1.99.17): Kalk_RS13960 (WP_101894832.1, 628 aa)
- ThiD, Hydroxymethylpyrimidine/phosphomethylpyrimidine kinase (COG0351; EC 2.7.1.49;EC 2.7.4.7): Kalk_RS16470 (WP_101895294.1, 265 aa)
- ThiS, Sulfur carrier protein ThiS (COG2104): Kalk_RS12760 (WP_267892384.1, 76 aa)
- ThiE, Thiamine monophosphate synthase (COG0352; EC 2.5.1.3): Kalk_RS16465 (WP_101895293.1, 204 aa), Kalk_RS17500 (WP_101895478.1, 320 aa)
- ThiG, Thiazole synthase ThiGH, ThiG subunit (COG2022; EC 2.8.1.10): Kalk_RS12765 (WP_101894619.1, 260 aa)
- ThiL, Thiamine monophosphate kinase (COG0611; EC 2.7.4.16): Kalk_RS15190 (WP_199767928.1, 319 aa)
Not found in this genome: ThiI (COG0301), ThiH (COG1060), ThiM (COG2145), ThiN (COG1564), ThiR (COG1992)
